Pathway: Homologous recombination - Xylanimonas cellulosilytica
KEGG pathway xce03440
Organism: Xylanimonas cellulosilytica (Prokaryotes > Bacteria > Actinomycetota > Xylanimonas)
Projected from a reference pathway through KEGG orthologs, so not all of it need apply to this organism.
Class: Genetic Information Processing > Replication and repair

Homologous recombination (HR) is essential for the accurate repair of DNA double-strand breaks (DSBs), potentially lethal lesions. HR takes place in the late S-G2 phase of the cell cycle and involves the generation of a single-stranded region of DNA, followed by strand invasion, formation of a Holliday junction, DNA synthesis using the intact strand as a template, branch migration and resolution. It is investigated that RecA/Rad51 family proteins play a central role. The breast cancer susceptibility protein Brca2 and the RecQ helicase BLM (Bloom syndrome mutated) are tumor suppressors that maintain genome integrity, at least in part, through HR.

Genes
- Xcel_0588: single-strand binding protein [K03111]
- Xcel_1088: single-strand binding protein [K03111]
- Xcel_1572: hypothetical protein [K03111]
- Xcel_2347: hypothetical protein [K03111]
- Xcel_3354: single-strand binding protein [K03111]
- Xcel_0004: DNA replication and repair protein RecF [K03629]
- Xcel_2177: DNA repair protein RecO [K03584]
- Xcel_0272: recombination protein RecR [K06187]
- Xcel_1242: recA protein [K03553]
- Xcel_1509: DNA polymerase I [K02335; EC 2.7.7.7]
- Xcel_1667: Holliday junction DNA helicase RuvA [K03550]
- Xcel_1668: Holliday junction DNA helicase RuvB [K03551; EC 5.6.2.4]
- Xcel_1666: crossover junction endodeoxyribonuclease RuvC [K01159; EC 3.1.21.10]
- Xcel_2279: ATP-dependent DNA helicase RecG [K03655; EC 5.6.2.4]
- Xcel_2855: putative transcriptional regulator [K03655; EC 5.6.2.4]
- Xcel_2888: putative transcriptional regulator [K03655; EC 5.6.2.4]
- Xcel_3059: putative transcriptional regulator [K03655; EC 5.6.2.4]
- Xcel_1296: DNA polymerase III, alpha subunit [K02337; EC 2.7.7.7]
- Xcel_0002: DNA polymerase III, beta subunit [K02338; EC 2.7.7.7]
- Xcel_0254: DNA polymerase III, subunits gamma and tau [K02343; EC 2.7.7.7]
- Xcel_2208: DNA polymerase III, delta subunit [K02340; EC 2.7.7.7]
- Xcel_0355: DNA polymerase III, delta prime subunit [K02341; EC 2.7.7.7]
- Xcel_0688: Exonuclease RNase T and DNA polymerase III [K02342; EC 2.7.7.7]
- Xcel_2004: DNA polymerase III, epsilon subunit [K02342; EC 2.7.7.7]
- Xcel_2129: DNA polymerase III, epsilon subunit [K02342; EC 2.7.7.7]
- Xcel_1719: Primosomal protein N' (replication factor Y) - superfamily II helicase-like protein [K04066; EC 5.6.2.4]
